L-phenylalanine biosynthesis in Rhodoferax aquaticus

Class: Amino-acid biosynthesis. Proteins placed by automatic annotation (unreviewed entries).

Sub-pathway: phenylpyruvate from prephenate
Step 1 of 1: prephenate dehydratase (EC 4.2.1.51); chorismate mutase (EC 5.4.99.5). Genes: pheA (EXZ61_14330, A0A515ERD9)
  prephenate + H(+) = 3-phenylpyruvate + CO2 + H2O [RHEA:21648]
  chorismate = prephenate [RHEA:13897]
